Transport, periplasmatic in Salmonella bongori BCW 1556 (part 1 of 2)
Subsystem of AGORA2 Salmonella bongori BCW 1556, a genome-scale metabolic model of Salmonella bongori BCW 1556, version 2.01. It holds 345 reactions.

1. 1,5-Diaminopentane diffusion extracellular to periplasm (15DAPtex)
   1,5-Diaminopentane [extracellular space] <=> 1,5-Diaminopentane [periplasm]

2. Lysine/Cadaverine antiporter, periplasmatic (CADVtpp)
   1,5-Diaminopentane [cytosol] + proton [periplasm] + L-lysine [periplasm] <=> 1,5-Diaminopentane [periplasm] + proton [cytosol] + L-lysine [cytosol]

3. L-lysine reversible transport via proton symport, periplasmatic (LYSt2rpp)
   proton [periplasm] + L-lysine [periplasm] <=> proton [cytosol] + L-lysine [cytosol]

4. L-lysine transport out via proton antiport (cytoplasm to extracellular), periplasmatic (LYSt3pp)
   proton [periplasm] + L-lysine [cytosol] => proton [cytosol] + L-lysine [periplasm]

5. L-lysine diffusion extracellular to periplasm (LYS_Ltex)
   L-lysine [extracellular space] <=> L-lysine [periplasm]

6. L-lysine transport via ABC system, periplasmatic (LYSabcpp), EC 3.6.3.21
   ATP [cytosol] + Water [cytosol] + L-lysine [periplasm] => ADP [cytosol] + proton [cytosol] + L-lysine [cytosol] + hydrogenphosphate [cytosol]

7. meso-2,6-Diaminoheptanedioate diffusion extracellular to periplasm (26DAP_Mtex)
   meso-2,6-Diaminoheptanedioate [extracellular space] <=> meso-2,6-Diaminoheptanedioate [periplasm]

8. meso-2,6-Diaminoheptanedioate transport via proton symport, reversible, periplasmatic (26DAPt2rpp)
   meso-2,6-Diaminoheptanedioate [periplasm] + proton [periplasm] <=> meso-2,6-Diaminoheptanedioate [cytosol] + proton [cytosol]

9. (3,4-dihydroxyphenyl)acetate diffusion extracellular to periplasm (34DHPHAtex)
   (3,4-dihydroxyphenyl)acetate [extracellular space] <=> (3,4-dihydroxyphenyl)acetate [periplasm]

10. (3,4-dihydroxyphenyl)acetate transport in via proton symport reversible, periplasmatic (34DHPHAt2rpp)
   (3,4-dihydroxyphenyl)acetate [periplasm] + proton [periplasm] <=> (3,4-dihydroxyphenyl)acetate [cytosol] + proton [cytosol]

11. 3-Hydroxyphenylacetate diffusion extracellular to periplasm (3HPHACtex)
   3-Hydroxyphenylacetate [extracellular space] <=> 3-Hydroxyphenylacetate [periplasm]

12. 3-Hydroxyphenylacetate transport in via proton symport reversible, periplasmatic (33HPHACt2rpp)
   3-Hydroxyphenylacetate [periplasm] + proton [periplasm] <=> 3-Hydroxyphenylacetate [cytosol] + proton [cytosol]

13. 4-Aminobutanoate diffusion extracellular to periplasm (4ABUTtex)
   4-Aminobutanoate [extracellular space] <=> 4-Aminobutanoate [periplasm]

14. Transport of 4-Aminobutyrate  via Proton Symport, Reversible, periplasmatic (ABUTt2rpp)
   4-Aminobutanoate [periplasm] + proton [periplasm] <=> 4-Aminobutanoate [cytosol] + proton [cytosol]

15. acetaldehyde diffusion extracellular to periplasm (ACALDtex)
   Acetaldehyde [extracellular space] <=> Acetaldehyde [periplasm]

16. Acetaldehyde Reversible Transport, periplasmatic (ACALDtpp)
   Acetaldehyde [periplasm] <=> Acetaldehyde [cytosol]

17. N-acetyl-D-glucosamine diffusion extracellular to periplasm (ACGAMtex)
   N-acetyl-D-glucosamine [extracellular space] <=> N-acetyl-D-glucosamine [periplasm]

18. N-Acetyl-D-glucosamine transport via PEP:Pyr PTS, periplasmatic (ACGAptspp)
   N-acetyl-D-glucosamine [periplasm] + Phosphoenolpyruvate [cytosol] => N-acetyl-D-glucosamine 6-phosphate(2-) [cytosol] + Pyruvate [cytosol]

19. acetate diffusion extracellular to periplasm (ACtex)
   Acetate [extracellular space] <=> Acetate [periplasm]

20. acetate transporter, periplasmatic (ACtrpp)
   Acetate [periplasm] <=> Acetate [cytosol]

21. Adenosine diffusion extracellular to periplasm (ADNtex)
   Adenosine [extracellular space] <=> Adenosine [periplasm]

22. Adenosine Transport Cnt3, periplasmatic (ADNCNT3tcpp)
   Adenosine [periplasm] + proton [periplasm] <=> Adenosine [cytosol] + proton [cytosol]

23. Adenosylcobalamin diffusion extracellular to periplasm (ADOCBLtex)
   Adenosylcobalamin [extracellular space] <=> Adenosylcobalamin [periplasm]

24. Adenosylcobalamin transport via ABC system, periplasmatic (ADOCBLabcpp)
   Adenosylcobalamin [periplasm] + ATP [cytosol] + Water [cytosol] => Adenosylcobalamin [cytosol] + ADP [cytosol] + proton [cytosol] + hydrogenphosphate [cytosol]

25. 2-Oxoglutarate diffusion extracellular to periplasm (AKGtex)
   2-Oxoglutarate [extracellular space] <=> 2-Oxoglutarate [periplasm]

26. 2-oxoglutarate reversible transport via symport, periplasmatic (AKGt2rpp)
   2-Oxoglutarate [periplasm] + proton [periplasm] <=> 2-Oxoglutarate [cytosol] + proton [cytosol]

27. L-alanyl-L-aspartate diffusion extracellular to periplasm (ALAASPtex)
   L-alanyl-L-aspartate [extracellular space] <=> L-alanyl-L-aspartate [periplasm]

28. L-alanyl-L-aspartate transport via ABC system, periplasmatic (ALAASPabcpp)
   L-alanyl-L-aspartate [periplasm] + ATP [cytosol] + Water [cytosol] => ADP [cytosol] + L-alanyl-L-aspartate [cytosol] + proton [cytosol] + hydrogenphosphate [cytosol]

29. L-alanyl-L-glutamine diffusion extracellular to periplasm (ALAGLNtex)
   L-alanyl-L-glutamine [extracellular space] <=> L-alanyl-L-glutamine [periplasm]

30. L-alanyl-L-glutamine transport via ABC system, periplasmatic (ALAGLNabcpp)
   L-alanyl-L-glutamine [periplasm] + ATP [cytosol] + Water [cytosol] => ADP [cytosol] + L-alanyl-L-glutamine [cytosol] + proton [cytosol] + hydrogenphosphate [cytosol]

31. L-alanyl-L-glutamate diffusion extracellular to periplasm (ALAGLUtex)
   L-alanyl-L-glutamate [extracellular space] <=> L-alanyl-L-glutamate [periplasm]

32. L-alanyl-L-glutamate transport via ABC system, periplasmatic (ALAGLUabcpp)
   L-alanyl-L-glutamate [periplasm] + ATP [cytosol] + Water [cytosol] => ADP [cytosol] + L-alanyl-L-glutamate [cytosol] + proton [cytosol] + hydrogenphosphate [cytosol]

33. L-alanylglycine diffusion extracellular to periplasm (ALAGLYtex)
   L-alanylglycine [extracellular space] <=> L-alanylglycine [periplasm]

34. L-alanylglycine transport via ABC system, periplasmatic (ALAGLYabcpp)
   L-alanylglycine [periplasm] + ATP [cytosol] + Water [cytosol] => ADP [cytosol] + L-alanylglycine [cytosol] + proton [cytosol] + hydrogenphosphate [cytosol]

35. L-alanyl-L-histidine diffusion extracellular to periplasm (ALAHIStex)
   L-alanyl-L-histidine [extracellular space] <=> L-alanyl-L-histidine [periplasm]

36. L-alanyl-L-histidine transport via ABC system, periplasmatic (ALAHISabcpp)
   L-alanyl-L-histidine [periplasm] + ATP [cytosol] + Water [cytosol] => ADP [cytosol] + L-alanyl-L-histidine [cytosol] + proton [cytosol] + hydrogenphosphate [cytosol]

37. L-alanyl-L-leucine diffusion extracellular to periplasm (ALALEUtex)
   L-alanyl-L-leucine [extracellular space] <=> L-alanyl-L-leucine [periplasm]

38. L-alanyl-L-leucine transport via ABC system, periplasmatic (ALALEUabcpp)
   L-alanyl-L-leucine [periplasm] + ATP [cytosol] + Water [cytosol] => ADP [cytosol] + L-alanyl-L-leucine [cytosol] + proton [cytosol] + hydrogenphosphate [cytosol]

39. L-alanyl-L-threonine diffusion extracellular to periplasm (ALATHRtex)
   L-alanyl-L-threonine [extracellular space] <=> L-alanyl-L-threonine [periplasm]

40. L-alanyl-L-threonine transport via ABC system, periplasmatic (ALATHRabcpp)
   L-alanyl-L-threonine [periplasm] + ATP [cytosol] + Water [cytosol] => ADP [cytosol] + L-alanyl-L-threonine [cytosol] + proton [cytosol] + hydrogenphosphate [cytosol]

41. D-alanine diffusion extracellular to periplasm (ALA_Dtex)
   D-alanine [extracellular space] <=> D-alanine [periplasm]

42. D-Alanine Transport via Proton Symport, periplasmatic (DALAt2rpp)
   D-alanine [periplasm] + proton [periplasm] <=> D-alanine [cytosol] + proton [cytosol]

43. L-alanine diffusion extracellular to periplasm (ALA_Ltex)
   L-alanine [extracellular space] <=> L-alanine [periplasm]

44. L-Alanine Reversible Transport via Proton Symport, periplasmatic (ALAt2rpp)
   L-alanine [periplasm] + proton [periplasm] <=> L-alanine [cytosol] + proton [cytosol]

45. L-arabinose diffusion extracellular to periplasm (ARAB_Ltex)
   L-arabinose [extracellular space] <=> L-arabinose [periplasm]

46. L-arabinose transport via ABC system, periplasmatic (ARBabcpp), EC 3.6.3.17
   L-arabinose [periplasm] + ATP [cytosol] + Water [cytosol] => ADP [cytosol] + L-arabinose [cytosol] + proton [cytosol] + hydrogenphosphate [cytosol]

47. Arbutin diffusion extracellular to periplasm (ARBTtex)
   Arbutin [extracellular space] <=> Arbutin [periplasm]

48. arbutin transport via PEP:Pyr PTS, periplasmatic (ARBTptspp)
   Arbutin [periplasm] + Phosphoenolpyruvate [cytosol] => Arbutin 6-phosphate [cytosol] + Pyruvate [cytosol]

49. L-arginine diffusion extracellular to periplasm (ARG_Ltex)
   L-arginine [extracellular space] <=> L-arginine [periplasm]

50. L-arginine transport via ABC system, periplasmatic (ARGabcpp), EC 3.6.3.21
   L-arginine [periplasm] + ATP [cytosol] + Water [cytosol] => ADP [cytosol] + L-arginine [cytosol] + proton [cytosol] + hydrogenphosphate [cytosol]

51. Y+Lat2 Utilized Transport, periplasmatic (r1667pp)
   L-arginine [periplasm] + Ornithine [cytosol] <=> L-arginine [cytosol] + Ornithine [periplasm]

52. ornithine transport via ABC system, periplasmatic (ORNabcpp), EC 3.6.3.21
   ATP [cytosol] + Water [cytosol] + Ornithine [periplasm] => ADP [cytosol] + proton [cytosol] + Ornithine [cytosol] + hydrogenphosphate [cytosol]

53. putrescine/ornithine antiporter, periplasmatic (PTRCORNt7pp)
   Ornithine [cytosol] + Putrescine [periplasm] <=> Ornithine [periplasm] + Putrescine [cytosol]

54. Ornithine diffusion extracellular to periplasm (ORNtex)
   Ornithine [extracellular space] <=> Ornithine [periplasm]

55. L-aspartate diffusion extracellular to periplasm (ASP_Ltex)
   L-aspartate [extracellular space] <=> L-aspartate [periplasm]

56. L-aspartate transport via ABC system, periplasmatic (ASPabcpp), EC 3.6.3.21
   L-aspartate [periplasm] + ATP [cytosol] + Water [cytosol] => ADP [cytosol] + L-aspartate [cytosol] + proton [cytosol] + hydrogenphosphate [cytosol]

57. Aspartate transport via proton symport (2 H) irreversible, periplasmatic (ASPt2_2ipp)
   L-aspartate [periplasm] + 2 proton [periplasm] => L-aspartate [cytosol] + 2 proton [cytosol]

58. L-asparate transport via proton symport (3 H), periplasmatic (ASPt2_3pp)
   L-aspartate [periplasm] + 3 proton [periplasm] => L-aspartate [cytosol] + 3 proton [cytosol]

59. L-aspartate transport in via proton symport, periplasmatic (ASPt2pp)
   L-aspartate [periplasm] + proton [periplasm] => L-aspartate [cytosol] + proton [cytosol]

60. Benzamide transport via proton symport, periplasm (BZAMt2rpp)
   Benzamide [periplasm] + proton [periplasm] <=> Benzamide [cytosol] + proton [cytosol]

61. beta-glucuronidase reaction product export Benzoate, periplasmatic (BZtepp)
   benzoate [cytosol] => benzoate [periplasm]

62. benzoate diffusion extracellular to periplasm (BZtex)
   benzoate [extracellular space] <=> benzoate [periplasm]

63. calcium(2+) diffusion extracellular to periplasm (CA2tex), EC 3.6.3.8
   calcium(2+) [extracellular space] <=> calcium(2+) [periplasm]

64. Calcium transport via proton antiport, irreversible, periplasmatic (CAt4ipp)
   calcium(2+) [periplasm] + proton [cytosol] => calcium(2+) [cytosol] + proton [periplasm]

65. Cob(I)alamin diffusion extracellular to periplasm (CBL1tex)
   Cob(I)alamin [extracellular space] <=> Cob(I)alamin [periplasm]

66. Cob(1)alamin transport via ABC system, periplasmatic (CBL1abcpp), EC 3.6.3.33
   ATP [cytosol] + Cob(I)alamin [periplasm] + Water [cytosol] => ADP [cytosol] + Cob(I)alamin [cytosol] + proton [cytosol] + hydrogenphosphate [cytosol]

67. Cob(II)alamin diffusion extracellular to periplasm (CBL2tex)
   Cob(II)alamin [extracellular space] <=> Cob(II)alamin [periplasm]

68. Cob(II)alamin transport via ABC system, periplasmatic (CBL2abcpp)
   ATP [cytosol] + Cob(II)alamin [periplasm] + Water [cytosol] => ADP [cytosol] + Cob(II)alamin [cytosol] + proton [cytosol] + hydrogenphosphate [cytosol]

69. cadmium transport out via ABC system, periplasmatic (CD2abc1pp)
   ATP [cytosol] + Cadmium [cytosol] + Water [cytosol] => ADP [cytosol] + Cadmium [periplasm] + proton [cytosol] + hydrogenphosphate [cytosol]

70. Cadmium diffusion extracellular to periplasm (CD2tex)
   Cadmium [extracellular space] <=> Cadmium [periplasm]

71. L-cysteinylglycine diffusion extracellular to periplasm (CGLYtex)
   L-cysteinylglycine [extracellular space] <=> L-cysteinylglycine [periplasm]

72. L-cysteinylglycine transport via ABC system, periplasmatic (CGLYabcpp)
   ATP [cytosol] + L-cysteinylglycine [periplasm] + Water [cytosol] => ADP [cytosol] + L-cysteinylglycine [cytosol] + proton [cytosol] + hydrogenphosphate [cytosol]

73. Citrate diffusion extracellular to periplasm (CITtex)
   Citrate [extracellular space] <=> Citrate [periplasm]

74. citrate transport in via proton symport, periplasmatic (CITt2pp)
   Citrate [periplasm] + proton [periplasm] => Citrate [cytosol] + proton [cytosol]

75. Citrate transport via succinate antiport, periplasmatic (CITt7pp)
   Citrate [periplasm] + Succinate [cytosol] <=> Citrate [cytosol] + Succinate [periplasm]

76. succinate transport via proton symport (2 H), periplasmatic (SUCCt2_2pp)
   2 proton [periplasm] + Succinate [periplasm] => 2 proton [cytosol] + Succinate [cytosol]

77. succinate transport via proton symport, periplasmatic (SUCCt2rpp)
   proton [periplasm] + Succinate [periplasm] <=> proton [cytosol] + Succinate [cytosol]

78. Succintate transport via proton symport (3 H), periplasmatic (SUCCt2_3pp)
   3 proton [periplasm] + Succinate [periplasm] => 3 proton [cytosol] + Succinate [cytosol]

79. Succinate diffusion extracellular to periplasm (SUCCtex)
   Succinate [extracellular space] <=> Succinate [periplasm]

80. Chloride diffusion extracellular to periplasm (CLtex)
   Chloride [extracellular space] <=> Chloride [periplasm]

81. Major Facilitator(MFS) TCDB:2.A.1.14.6, periplasmatic (r2137pp)
   Chloride [periplasm] <=> Chloride [cytosol]

82. carbon dioxide diffusion extracellular to periplasm (CO2tex)
   Carbon dioxide [extracellular space] <=> Carbon dioxide [periplasm]

83. CO2 Transporter via Diffusion, periplasmatic (CO2tpp)
   Carbon dioxide [periplasm] <=> Carbon dioxide [cytosol]

84. Co2+ diffusion extracellular to periplasm (COBALT2tex)
   Co2+ [extracellular space] <=> Co2+ [periplasm]

85. cobalt transport in/out via permease (no H+), periplasmatic (COBALTt5pp)
   Co2+ [cytosol] <=> Co2+ [periplasm]

86. L-Carnitine diffusion extracellular to periplasm (CRNtex)
   L-Carnitine [extracellular space] <=> L-Carnitine [periplasm]

87. Carnitine/butyrobetaine antiporter, periplasmatic (CRNt7pp)
   L-Carnitine [periplasm] + gamma-butyrobetaine [cytosol] <=> L-Carnitine [cytosol] + gamma-butyrobetaine [periplasm]

88. gamma-butyrobetaine diffusion extracellular to periplasm (GBBTNtex)
   gamma-butyrobetaine [extracellular space] <=> gamma-butyrobetaine [periplasm]

89. cytosine diffusion extracellular to periplasm (CSNtex)
   cytosine [extracellular space] <=> cytosine [periplasm]

90. cytosine transport in via proton symport, periplasmatic (CSNt2pp)
   cytosine [periplasm] + proton [periplasm] => cytosine [cytosol] + proton [cytosol]

91. crotonobetaine diffusion extracellular to periplasm (CTBTtex)
   crotonobetaine [extracellular space] <=> crotonobetaine [periplasm]

92. Crotonobetaine transport, periplasmatic (CTBTtpp)
   crotonobetaine [cytosol] => crotonobetaine [periplasm]

93. Cu2+ diffusion extracellular to periplasm (CU2tex)
   Cu2+ [extracellular space] <=> Cu2+ [periplasm]

94. Copper transport via ABC system, periplasmatic (Cuabcpp)
   ATP [cytosol] + Cu2+ [periplasm] + Water [cytosol] => ADP [cytosol] + Cu2+ [cytosol] + proton [cytosol] + hydrogenphosphate [cytosol]

95. Copper export via ATPase, periplasmatic (Cut1pp)
   ATP [cytosol] + Cu2+ [cytosol] + Water [cytosol] => ADP [cytosol] + Cu2+ [periplasm] + proton [cytosol] + hydrogenphosphate [cytosol]

96. Cytidine diffusion extracellular to periplasm (CYTDtex)
   Cytidine [extracellular space] <=> Cytidine [periplasm]

97. Cytidine Transport in via Proton Symport, Reversible, periplasmatic (CYTDt2rpp)
   Cytidine [periplasm] + proton [periplasm] <=> Cytidine [cytosol] + proton [cytosol]

98. 2-deoxyadenosine diffusion extracellular to periplasm (DAD_2tex)
   2-deoxyadenosine [extracellular space] <=> 2-deoxyadenosine [periplasm]

99. deoxyadenosine transport in via proton symport reversible, periplasmatic (DADNt2rpp)
   2-deoxyadenosine [periplasm] + proton [periplasm] <=> 2-deoxyadenosine [cytosol] + proton [cytosol]

100. Deoxycytidine diffusion extracellular to periplasm (DCYTtex)
   Deoxycytidine [extracellular space] <=> Deoxycytidine [periplasm]

101. deoxycytidine transport in via proton symport reversible, periplasmatic (DCYTt2rpp)
   Deoxycytidine [periplasm] + proton [periplasm] <=> Deoxycytidine [cytosol] + proton [cytosol]

102. laurate diffusion extracellular to periplasm (DDCAtex)
   laurate [extracellular space] <=> laurate [periplasm]

103. Fatty acid (dodecanoate) transport via facilitated irreversible diffusion, periplasmatic (DDCAtpp)
   laurate [periplasm] <=> laurate [cytosol]

104. Deoxyguanosine diffusion extracellular to periplasm (DGSNtex)
   Deoxyguanosine [extracellular space] <=> Deoxyguanosine [periplasm]

105. deoxyguanosine transport in via proton symport, periplasmatic (DGSNt2pp)
   Deoxyguanosine [periplasm] + proton [periplasm] => Deoxyguanosine [cytosol] + proton [cytosol]

106. Deoxyinosine diffusion extracellular to periplasm (DINtex)
   Deoxyinosine [extracellular space] <=> Deoxyinosine [periplasm]

107. deoxyinosine transport in via proton symport, periplasmatic (DINSt2pp)
   Deoxyinosine [periplasm] + proton [periplasm] => Deoxyinosine [cytosol] + proton [cytosol]

108. 2-deoxy-D-ribose diffusion extracellular to periplasm (DRIBtex)
   2-deoxy-D-ribose [extracellular space] <=> 2-deoxy-D-ribose [periplasm]

109. Deoxyribose transport via ABC system, periplasmatic (DRIBabcpp)
   ATP [cytosol] + 2-deoxy-D-ribose [periplasm] + Water [cytosol] => ADP [cytosol] + 2-deoxy-D-ribose [cytosol] + proton [cytosol] + hydrogenphosphate [cytosol]

110. Deoxyuridine diffusion extracellular to periplasm (DURItex)
   Deoxyuridine [extracellular space] <=> Deoxyuridine [periplasm]

111. deoxyuridine transport in via proton symport, periplasmatic (DURIt2pp)
   Deoxyuridine [periplasm] + proton [periplasm] => Deoxyuridine [cytosol] + proton [cytosol]

112. ethanol diffusion extracellular to periplasm (ETOHtex)
   Ethanol [extracellular space] <=> Ethanol [periplasm]

113. ethanol reversible transport via proton symport, periplasmatic (ETOHt2rpp)
   Ethanol [periplasm] + proton [periplasm] <=> Ethanol [cytosol] + proton [cytosol]

114. Fe2+ diffusion extracellular to periplasm (FE2tex)
   Fe2+ [extracellular space] <=> Fe2+ [periplasm]

115. iron (II) transport via ABC system, periplasmatic (FE2abcpp)
   ATP [cytosol] + Fe2+ [periplasm] + Water [cytosol] => ADP [cytosol] + Fe2+ [cytosol] + proton [cytosol] + hydrogenphosphate [cytosol]

116. Fe3+ diffusion extracellular to periplasm (FE3tex)
   Fe3+ [extracellular space] <=> Fe3+ [periplasm]

117. iron (III) transport via ABC system, periplasmatic (FE3abcpp), EC 3.6.3.30
   ATP [cytosol] + Fe3+ [periplasm] + Water [cytosol] => ADP [cytosol] + Fe3+ [cytosol] + proton [cytosol] + hydrogenphosphate [cytosol]

118. Ferrichrome diffusion extracellular to periplasm (FECRMtex)
   Ferrichrome [extracellular space] <=> Ferrichrome [periplasm]

119. Ferrichrome transport via ABC module, periplasmatic (FECRMabcpp), EC 3.6.3.34
   ATP [cytosol] + Ferrichrome [periplasm] + Water [cytosol] => ADP [cytosol] + Ferrichrome [cytosol] + proton [cytosol] + hydrogenphosphate [cytosol]

120. Folate diffusion extracellular to periplasm (FOLtex)
   Folate [extracellular space] <=> Folate [periplasm]

121. FOLt, periplasmatic (FOLtpp)
   Folate [periplasm] + proton [periplasm] <=> Folate [cytosol] + proton [cytosol]

122. Formate diffusion extracellular to periplasm (FORtex)
   Formate [extracellular space] <=> Formate [periplasm]

123. formate transport in via proton symport, periplasmatic (FORt2rpp)
   Formate [periplasm] + proton [periplasm] <=> Formate [cytosol] + proton [cytosol]

124. D-Fructose diffusion extracellular to periplasm (FRUtex)
   D-Fructose [extracellular space] <=> D-Fructose [periplasm]

125. D-fructose transport via PEP:Pyr PTS, periplasmatic (FRUptspp)
   D-Fructose [periplasm] + Phosphoenolpyruvate [cytosol] => D-Fructose 1-phosphate [cytosol] + Pyruvate [cytosol]

126. L-Fucose 1-phosphate diffusion extracellular to periplasm (FUC1P_Ltex)
   L-Fucose 1-phosphate [extracellular space] <=> L-Fucose 1-phosphate [periplasm]

127. Fucose 1-phosphate transport via phosphate antiport, periplasmatic (F1PPtpp)
   L-Fucose 1-phosphate [periplasm] + 2 hydrogenphosphate [cytosol] <=> L-Fucose 1-phosphate [cytosol] + 2 hydrogenphosphate [periplasm]

128. Fumarate diffusion extracellular to periplasm (FUMtex)
   Fumarate [extracellular space] <=> Fumarate [periplasm]

129. Fumarate transport via proton symport (2 H), periplasmatic (FUMt2_2pp)
   Fumarate [periplasm] + 2 proton [periplasm] => Fumarate [cytosol] + 2 proton [cytosol]

130. Fumarate transport via diffusion, periplasmatic (FUMtpp)
   Fumarate [cytosol] <=> Fumarate [periplasm]

131. D-Glucose 6-phosphate diffusion extracellular to periplasm (G6Ptex)
   D-Glucose 6-phosphate [extracellular space] <=> D-Glucose 6-phosphate [periplasm]

132. Glucose-6-phosphate transport via phosphate antiport, periplasmatic (G6Pt6_2pp)
   D-Glucose 6-phosphate [periplasm] + 2 hydrogenphosphate [cytosol] => D-Glucose 6-phosphate [cytosol] + 2 hydrogenphosphate [periplasm]

133. D-Galactarate diffusion extracellular to periplasm (GALCT_Dtex)
   D-Galactarate [extracellular space] <=> D-Galactarate [periplasm]

134. galactarate transport in via proton symport, periplasmatic (GALACtpp)
   D-Galactarate [periplasm] + proton [periplasm] <=> D-Galactarate [cytosol] + proton [cytosol]

135. galactitol diffusion extracellular to periplasm (GALTtex)
   galactitol [extracellular space] <=> galactitol [periplasm]

136. Galactitol transport via PEP:Pyr PTS, periplasmatic (GALTptspp)
   galactitol [periplasm] + Phosphoenolpyruvate [cytosol] => Galactitol 1-phosphate [cytosol] + Pyruvate [cytosol]

137. galacturonate transport in via proton symport, periplasmatic (GALURt2rpp)
   D-Galacturonate [cytosol] + proton [cytosol] <=> D-Galacturonate [periplasm] + proton [periplasm]

138. D-Galacturonate diffusion extracellular to periplasm (GALURtex)
   D-Galacturonate [extracellular space] <=> D-Galacturonate [periplasm]

139. D-Galactose diffusion extracellular to periplasm (GALtex)
   D-Galactose [extracellular space] <=> D-Galactose [periplasm]

140. D-galactose transport via ABC system, periplasmatic (GALabcpp), EC 3.6.3.17
   ATP [cytosol] + D-Galactose [periplasm] + Water [cytosol] => ADP [cytosol] + D-Galactose [cytosol] + proton [cytosol] + hydrogenphosphate [cytosol]

141. D-Galactose Transport via Proton Symport, periplasmatic (GALt2_2pp)
   D-Galactose [periplasm] + 2 proton [periplasm] <=> D-Galactose [cytosol] + 2 proton [cytosol]

142. D-Glucosamine diffusion extracellular to periplasm (GAMtex)
   D-Glucosamine [extracellular space] <=> D-Glucosamine [periplasm]

143. D-glucosamine transport via PEP:Pyr PTS, periplasmatic (GAMptspp)
   D-Glucosamine [periplasm] + Phosphoenolpyruvate [cytosol] => D-Glucosamine 6-phosphate [cytosol] + Pyruvate [cytosol]

144. gamma-butyrobetaine transport, periplasmatic (GBBTNtpp)
   gamma-butyrobetaine [cytosol] => gamma-butyrobetaine [periplasm]

145. D-gluconate diffusion extracellular to periplasm (GLCNtex)
   D-gluconate [extracellular space] <=> D-gluconate [periplasm]

146. D-gluconate transport via proton symport, reversible, periplasmatic (GLCNt2rpp)
   D-gluconate [periplasm] + proton [periplasm] <=> D-gluconate [cytosol] + proton [cytosol]

147. D-glucarate(2-) diffusion extracellular to periplasm (GLCRtex)
   D-glucarate(2-) [extracellular space] <=> D-glucarate(2-) [periplasm]

148. glucarate transport in via proton symport, periplasmatic (GLCRt2pp)
   D-glucarate(2-) [periplasm] + proton [periplasm] <=> D-glucarate(2-) [cytosol] + proton [cytosol]

149. D-glucuronate diffusion extracellular to periplasm (GLCURtex)
   D-glucuronate [extracellular space] <=> D-glucuronate [periplasm]

150. glucuronate transport in via proton symport, periplasmatic (GLCURt2rpp)
   D-glucuronate [periplasm] + proton [periplasm] <=> D-glucuronate [cytosol] + proton [cytosol]

151. D-glucose diffusion extracellular to periplasm (GLC_Dtex)
   D-glucose [extracellular space] <=> D-glucose [periplasm]

152. D-glucose transport via ABC system, periplasmatic (GLCabcpp), EC 3.6.3.17
   ATP [cytosol] + D-glucose [periplasm] + Water [cytosol] => ADP [cytosol] + D-glucose [cytosol] + proton [cytosol] + hydrogenphosphate [cytosol]

153. D-glucose transport via PEP:Pyr PTS, periplasmatic (GLCptspp)
   D-glucose [periplasm] + Phosphoenolpyruvate [cytosol] => D-Glucose 6-phosphate [cytosol] + Pyruvate [cytosol]

154. L-glutamine diffusion extracellular to periplasm (GLN_Ltex)
   L-glutamine [extracellular space] <=> L-glutamine [periplasm]

155. L-glutamine transport via ABC system, periplasmatic (GLNabcpp), EC 3.6.3.21
   ATP [cytosol] + L-glutamine [periplasm] + Water [cytosol] => ADP [cytosol] + L-glutamine [cytosol] + proton [cytosol] + hydrogenphosphate [cytosol]

156. L-glutamate diffusion extracellular to periplasm (GLU_Ltex)
   L-glutamate [extracellular space] <=> L-glutamate [periplasm]

157. L-glutamate transport via ABC system, periplasmatic (GLUabcpp), EC 3.6.3.21
   ATP [cytosol] + L-glutamate [periplasm] + Water [cytosol] => ADP [cytosol] + L-glutamate [cytosol] + proton [cytosol] + hydrogenphosphate [cytosol]

158. L-glutamate transport via proton symport, reversible, periplasmatic (GLUt2rpp)
   L-glutamate [periplasm] + proton [periplasm] <=> L-glutamate [cytosol] + proton [cytosol]

159. Major Facilitator (Mfs) Tcdb:2.A.18.6.3, periplasmatic (r1144pp)
   L-glutamate [periplasm] + Sodium [periplasm] => L-glutamate [cytosol] + Sodium [cytosol]

160. Glycyl-L-asparagine diffusion extracellular to periplasm (GLYASNtex)
   Glycyl-L-asparagine [extracellular space] <=> Glycyl-L-asparagine [periplasm]

161. Glycyl-L-asparagine transport via ABC system, periplasmatic (GLYASNabcpp)
   ATP [cytosol] + Glycyl-L-asparagine [periplasm] + Water [cytosol] => ADP [cytosol] + Glycyl-L-asparagine [cytosol] + proton [cytosol] + hydrogenphosphate [cytosol]

162. Glycyl-L-aspartate diffusion extracellular to periplasm (GLYASPtex)
   Glycyl-L-aspartate [extracellular space] <=> Glycyl-L-aspartate [periplasm]

163. Glycyl-L-aspartate transport via ABC system, periplasmatic (GLYASPabcpp)
   ATP [cytosol] + Glycyl-L-aspartate [periplasm] + Water [cytosol] => ADP [cytosol] + Glycyl-L-aspartate [cytosol] + proton [cytosol] + hydrogenphosphate [cytosol]

164. glycine betaine diffusion extracellular to periplasm (GLYBtex)
   glycine betaine [extracellular space] <=> glycine betaine [periplasm]

165. Glycine betaine transport via ABC system, periplasmatic (GLYBabcpp)
   ATP [cytosol] + glycine betaine [periplasm] + Water [cytosol] => ADP [cytosol] + glycine betaine [cytosol] + proton [cytosol] + hydrogenphosphate [cytosol]

166. Glycerol 3-phosphate diffusion extracellular to periplasm (GLYC3Ptex)
   Glycerol 3-phosphate [extracellular space] <=> Glycerol 3-phosphate [periplasm]

167. sn-Glycerol 3-phosphate transport via ABC system, periplasmatic (GLYC3Pabcpp), EC 3.6.3.20
   ATP [cytosol] + Glycerol 3-phosphate [periplasm] + Water [cytosol] => ADP [cytosol] + Glycerol 3-phosphate [cytosol] + proton [cytosol] + hydrogenphosphate [cytosol]

168. glycerol-3-phosphate transport in via proton symport irreversible, periplasmatic (GLYC3Ptipp)
   Glycerol 3-phosphate [periplasm] + proton [periplasm] => Glycerol 3-phosphate [cytosol] + proton [cytosol]

169. Gly-Cys diffusion extracellular to periplasm (GLYCYStex)
   Gly-Cys [extracellular space] <=> Gly-Cys [periplasm]

170. Gly-Cys ABC transporter, periplasmatic (GLYCYSabcpp)
   ATP [cytosol] + Gly-Cys [periplasm] + Water [cytosol] => ADP [cytosol] + Gly-Cys [cytosol] + proton [cytosol] + hydrogenphosphate [cytosol]